Pathway: Chloroalkane and chloroalkene degradation - Roseobacter fucihabitans
KEGG pathway rfu00625
Organism: Roseobacter fucihabitans (Prokaryotes > Bacteria > Alphaproteobacteria > Roseobacter)
Genes are placed on KEGG's reference pathway by orthology. The organism may not use every step.
Class: Metabolism > Xenobiotics biodegradation and metabolism

Reactions:
* 1,2-Dichloroethane => 2-Chloroethanol. 1,2-Dichloroethane + H2O <=> 2-Chloroethanol + Hydrochloric acid (R05284, EC 3.8.1.5). Catalysed by haloalkane dehalogenase: dhmA (ROLI_032970).
* Chloroacetaldehyde => Chloroacetic acid. Chloroacetaldehyde + NAD+ + H2O <=> Chloroacetic acid + NADH + H+ (R05286, EC 1.2.1.3). Catalysed by aldehyde dehydrogenase (NAD+): ald_2 (ROLI_003660), betB_1 (ROLI_003940), puuC_1 (ROLI_010250).
* Chloroacetic acid => Glycolate. Chloroacetic acid + H2O <=> Glycolate + Hydrochloric acid (R05287, EC 3.8.1.2, 3.8.1.3). Catalysed by 2-haloacid dehalogenase: ROLI_032130; haloacetate dehalogenase: dehH1 (ROLI_022830).
* trans-1,3-Dichloropropene => trans-3-Chloro-2-propene-1-ol. trans-1,3-Dichloropropene + H2O <=> trans-3-Chloro-2-propene-1-ol + Hydrochloric acid (R05367, EC 3.8.1.5). Catalysed by haloalkane dehalogenase: dhmA.
* trans-3-Chloro-2-propene-1-ol => trans-3-Chloroallyl aldehyde. trans-3-Chloro-2-propene-1-ol + NAD+ <=> trans-3-Chloroallyl aldehyde + NADH + H+ (R05233, EC 1.1.1.1). Catalysed by S-(hydroxymethyl)glutathione dehydrogenase / alcohol dehydrogenase: flhA_1 (ROLI_015470), flhA_3 (ROLI_041970).
* trans-3-Chloroallyl aldehyde => trans-3-Chloroacrylic acid. trans-3-Chloroallyl aldehyde + H2O <=> trans-3-Chloroacrylic acid + 2 H+ (R05237, EC 1.2.1.3). Catalysed by aldehyde dehydrogenase (NAD+): ald_2, betB_1, puuC_1.
* cis-1,3-Dichloropropene => cis-3-Chloro-2-propene-1-ol. cis-1,3-Dichloropropene + H2O <=> cis-3-Chloro-2-propene-1-ol + Hydrochloric acid (R05368, EC 3.8.1.5). Catalysed by haloalkane dehalogenase: dhmA.
* cis-3-Chloro-2-propene-1-ol => cis-3-Chloroallyl aldehyde. cis-3-Chloro-2-propene-1-ol + NAD+ <=> cis-3-Chloroallyl aldehyde + NADH + H+ (R05234, EC 1.1.1.1). Catalysed by S-(hydroxymethyl)glutathione dehydrogenase / alcohol dehydrogenase: flhA_1, flhA_3.
* cis-3-Chloroallyl aldehyde => cis-3-Chloroacrylic acid. cis-3-Chloroallyl aldehyde + H2O <=> cis-3-Chloroacrylic acid + 2 H+ (R05238, EC 1.2.1.3). Catalysed by aldehyde dehydrogenase (NAD+): ald_2, betB_1, puuC_1.

Other genes on the map:
* ROLI_039830
